Organism: Cadophora malorum. Proteins placed by automatic annotation (unreviewed entries).

Other members. Genes: IFR04_008135 (A0A8H7W694), IFR04_000070 (A0A8H8BWU9)

Pathway: protein neddylation (protein modification) in Cadophora malorum.
